AMP biosynthesis via salvage pathway in Aeromicrobium endophyticum

Class: Purine metabolism. Proteins placed by automatic annotation (unreviewed entries).

Sub-pathway: AMP from ADP
Step 1 of 1: adenylate kinase (EC 2.7.4.3). Genes: adk (DX116_01700, A0A371P8V9)
  AMP + ATP = 2 ADP [RHEA:12973]

Sub-pathway: AMP from adenine
Step 1 of 1: adenine phosphoribosyltransferase (EC 2.4.2.7). Genes: apt (DX116_12485, A0A371P3M0)
  AMP + diphosphate = 5-phospho-alpha-D-ribose 1-diphosphate + adenine [RHEA:16609]
